Organism: Streptomyces fungicidicus. Proteins placed by automatic annotation (unreviewed entries).

Member: coproporphyrinogen III oxidase (coproporphyrin-forming) (EC 1.3.3.15). Genes: hemG (CNQ36_25715, A0A494V716)
  coproporphyrinogen III + 3 O2 = coproporphyrin III + 3 H2O2 [RHEA:43436]
Member: coproporphyrin ferrochelatase (EC 4.99.1.9). Genes: cpfC (CNQ36_29235, A0A494V2U5)
  Fe-coproporphyrin III + 2 H(+) = coproporphyrin III + Fe(2+) [RHEA:49572]

Pathway: protoheme biosynthesis (porphyrin-containing compound metabolism) in Streptomyces fungicidicus.
